# External stimuli response > pathogen > effector-triggered immunity (ETI) network > RIN4-RPM1 immune signalling > RIN4-protein kinase (RIPK)

Organism: Quercus lobata
Source: MapMan bin assignment (PLAZA 5.0)

Genes assigned to this bin (2):
- LOC115991806 (putative receptor-like protein kinase At1g72540)
- RIPK (Protein kinase superfamily protein)

Identifier: 26.9.2.2.3
Parent bin: External stimuli response > pathogen > effector-triggered immunity (ETI) network > RIN4-RPM1 immune signalling
